DTTP biosynthesis in Flammeovirga agarivorans

Class: Pyrimidine metabolism. Proteins placed by automatic annotation (unreviewed entries).

Member: thymidylate synthase (EC 2.1.1.45). Genes: thyA (HGP29_27025, A0A7X8SR68), thyA (HGP29_04130, A0A7X8XUH1)
  dUMP + (6R)-5,10-methylene-5,6,7,8-tetrahydrofolate = 7,8-dihydrofolate + dTMP [RHEA:12104]
